Pathway: Steroid hormone biosynthesis - Lagopus muta (rock ptarmigan)
KEGG pathway lmut00140
Organism: Lagopus muta (rock ptarmigan) (Eukaryotes > Animals > Birds > Galliformes)
Projected from a reference pathway through KEGG orthologs, so not all of it need apply to this organism.
Class: Metabolism > Lipid metabolism

Steroid hormones derived from cholesterol are a class of biologically active compounds in vertebrates. The cholesterol side-chain cleavage enzyme CYP11A1 catalyzes conversion of cholesterol, a C27 compound, to the first C21 steroid, pregnenolone, which is converted by a bifunctional enzyme complex to the gestagen hormone, progesterone. Pregnenolone and progesterone are the starting materials for the three groups of steroids: C21 steroids of glucocorticoids and mineralocorticoids, C19 steroids of androgens, and C18 steroids of estrogens. (i) Progesterone is converted by hydroxylations at carbons 21 and 11 to corticosterone, which is further modified by hydroxylation and oxydoreduction at carbon 18 to yield aldosterone, a mineralcorticoid. Cortisol, the main glucocorticoid, is formed from 17alpha-hydroxyprogesterone with 11-deoxycortisol as an intermediate. (ii) Male hormone testosterone is formed from pregnenolone by two pathways, delta5 pathway via dehydroepiandrosterone and delta4 pathway via androstenedione. The enzyme CYP17A1 is responsible for the 17,20 lyase and 17alpha-hydroxylase activities in respective pathways. (iii) Female hormones estrone and estradiol are formed from testosterone and 4-androstene-3,17-dione by oxidative removal of the C19 methyl group and subsequent aromatization of ring A. In addition to these three groups, recent studies show that there is another group, termed neurosteroids, synthesized in the brain rather than the peripheral endocrine gland.

Steroid hormone biosynthesis, cholesterol => pregnenolone => progesterone (module M00107, complete in this genome):
(1) Cholesterol => 20alpha-Hydroxycholesterol. Cholesterol + Oxygen + 2 H+ + 2 Reduced adrenal ferredoxin <=> 20alpha-Hydroxycholesterol + H2O + 2 Oxidized adrenal ferredoxin (R01454, EC 1.14.15.6). Catalysed by cholesterol monooxygenase (side-chain-cleaving): 125698117.
(2) 20alpha-Hydroxycholesterol => 20alpha,22beta-Dihydroxycholesterol. 20alpha-Hydroxycholesterol + Oxygen + 2 Reduced adrenal ferredoxin + 2 H+ <=> 20alpha,22beta-Dihydroxycholesterol + H2O + 2 Oxidized adrenal ferredoxin (R04854, EC 1.14.15.6). Catalysed by cholesterol monooxygenase (side-chain-cleaving): 125698117.
(3) From the substrate of step 1: Cholesterol => 22(R)-Hydroxycholesterol. Cholesterol + Oxygen + 2 Reduced adrenal ferredoxin + 2 H+ <=> 22(R)-Hydroxycholesterol + H2O + 2 Oxidized adrenal ferredoxin (R02723, EC 1.14.15.6). Catalysed by cholesterol monooxygenase (side-chain-cleaving): 125698117.
(4) 22(R)-Hydroxycholesterol => 20alpha,22beta-Dihydroxycholesterol. 22(R)-Hydroxycholesterol + Oxygen + 2 Reduced adrenal ferredoxin + 2 H+ <=> 20alpha,22beta-Dihydroxycholesterol + H2O + 2 Oxidized adrenal ferredoxin (R04855, EC 1.14.15.6). Catalysed by cholesterol monooxygenase (side-chain-cleaving): 125698117.
(5) 20alpha,22beta-Dihydroxycholesterol => Pregnenolone. 20alpha,22beta-Dihydroxycholesterol + Oxygen + 2 Reduced adrenal ferredoxin + 2 H+ <=> 4-Methylpentanal + Pregnenolone + 2 H2O + 2 Oxidized adrenal ferredoxin (R03933, EC 1.14.15.6). Catalysed by cholesterol monooxygenase (side-chain-cleaving): 125698117.
(6) Pregnenolone <=> Progesterone. Pregnenolone + NAD+ <=> Progesterone + NADH + H+ (R02216, EC 1.1.1.145, 5.3.3.1). Catalysed by 3beta-hydroxy-Delta5-steroid dehydrogenase / steroid Delta-isomerase: HSD3B1 (125684639).

C19/C18-Steroid hormone biosynthesis, pregnenolone => androstenedione => estrone (module M00110, complete in this genome):
(1) Pregnenolone => 17alpha-Hydroxypregnenolone. Pregnenolone + [Reduced NADPH---hemoprotein reductase] + Oxygen <=> 17alpha-Hydroxypregnenolone + [Oxidized NADPH---hemoprotein reductase] + H2O (R03783, EC 1.14.14.19). Catalysed by steroid 17alpha-monooxygenase / 17alpha-hydroxyprogesterone deacetylase: 125694083.
(2) 17alpha-Hydroxypregnenolone => Dehydroepiandrosterone. 17alpha-Hydroxypregnenolone + [Reduced NADPH---hemoprotein reductase] + Oxygen <=> Dehydroepiandrosterone + Acetate + [Oxidized NADPH---hemoprotein reductase] + H2O (R08517, EC 1.14.14.32). Catalysed by steroid 17alpha-monooxygenase / 17alpha-hydroxyprogesterone deacetylase: 125694083.
(3) Dehydroepiandrosterone => Androstenedione. Dehydroepiandrosterone + NAD+ <=> Androstenedione + NADH + H+ (R01837, EC 1.1.1.145, 5.3.3.1). Catalysed by 3beta-hydroxy-Delta5-steroid dehydrogenase / steroid Delta-isomerase: HSD3B1.
(4) Androstenedione => 19-Hydroxyandrost-4-ene-3,17-dione. Androstenedione + [Reduced NADPH---hemoprotein reductase] + Oxygen <=> 19-Hydroxyandrost-4-ene-3,17-dione + [Oxidized NADPH---hemoprotein reductase] + H2O (R01840, EC 1.14.14.14). Catalysed by aromatase: 125698403.
(5) 19-Hydroxyandrost-4-ene-3,17-dione => 19-Oxoandrost-4-ene-3,17-dione. 19-Hydroxyandrost-4-ene-3,17-dione + [Reduced NADPH---hemoprotein reductase] + Oxygen <=> 19-Oxoandrost-4-ene-3,17-dione + [Oxidized NADPH---hemoprotein reductase] + 2 H2O (R04759, EC 1.14.14.14). Catalysed by aromatase: 125698403.
(6) 19-Oxoandrost-4-ene-3,17-dione => Estrone. 19-Oxoandrost-4-ene-3,17-dione + Oxygen + [Reduced NADPH---hemoprotein reductase] <=> Estrone + Formate + [Oxidized NADPH---hemoprotein reductase] + H2O (R02351, EC 1.14.14.14). Catalysed by aromatase: 125698403.

C19-Steroid hormone biosynthesis, pregnenolone => testosterone => dihydrotestosterone (module M00976, complete in this genome):
(1) Pregnenolone => 17alpha-Hydroxypregnenolone. Reaction R03783 (125694083), as in step 1 of module M00110.
(2) 17alpha-Hydroxypregnenolone => Dehydroepiandrosterone. Reaction R08517 (125694083), as in step 2 of module M00110.
(3) Dehydroepiandrosterone => Androstenedione. Reaction R01837 (HSD3B1), as in step 3 of module M00110.
(4) Androstenedione <=> Testosterone. Testosterone + NAD+ <=> Androstenedione + NADH + H+ (R01836, EC 1.1.1.239). Catalysed by 17beta-estradiol 17-dehydrogenase / 3alpha(17beta)-hydroxysteroid dehydrogenase (NAD+): HSD17B2 (125699046). Alternatively: Testosterone + NADP+ <=> Androstenedione + NADPH + H+ (R01838, EC 1.1.1.64). Catalysed by testosterone 17beta-dehydrogenase (NADP+): HSD17B3 (125687244).
(5) Testosterone => Dihydrotestosterone. Dihydrotestosterone + NADP+ <=> Testosterone + NADPH + H+ (R02497, EC 1.3.1.22). Catalysed by 3-oxo-5-alpha-steroid 4-dehydrogenase 1: SRD5A1 (125691414); 3-oxo-5-alpha-steroid 4-dehydrogenase 2: SRD5A2 (125689663); 3-oxo-5-alpha-steroid 4-dehydrogenase 3 / polyprenol reductase: SRD5A3 (125692454).

C19-Steroid hormone biosynthesis (androgen backdoor pathway), pregnenolone => androsterone => dihydrotestosterone (module M00977, partly present):
(1) Pregnenolone => 17alpha-Hydroxypregnenolone. Reaction R03783 (125694083), as in step 1 of module M00110.
(2) 17alpha-Hydroxypregnenolone <=> 17alpha-Hydroxyprogesterone. 17alpha-Hydroxypregnenolone + NAD+ <=> 17alpha-Hydroxyprogesterone + NADH + H+ (R03327, EC 1.1.1.145, 5.3.3.1). Catalysed by 3beta-hydroxy-Delta5-steroid dehydrogenase / steroid Delta-isomerase: HSD3B1.
(3) 17alpha-Hydroxyprogesterone => 5alpha-Pregnan-17alpha-ol-3,20-dione. 5alpha-Pregnan-17alpha-ol-3,20-dione + NADP+ <=> 17alpha-Hydroxyprogesterone + NADPH + H+ (R13215, EC 1.3.1.22). Catalysed by 3-oxo-5-alpha-steroid 4-dehydrogenase 1: SRD5A1.
(4) 5alpha-Pregnan-17alpha-ol-3,20-dione => 5alpha-Pregnane-3alpha,17alpha-diol-20-one. Reaction R13216 or R13217. No gene is listed for this step.
(5) 5alpha-Pregnane-3alpha,17alpha-diol-20-one => Androsterone. 5alpha-Pregnane-3alpha,17alpha-diol-20-one + [Reduced NADPH---hemoprotein reductase] + Oxygen <=> Androsterone + Acetate + [Oxidized NADPH---hemoprotein reductase] + H2O (R13218, EC 1.14.14.32). Catalysed by steroid 17alpha-monooxygenase / 17alpha-hydroxyprogesterone deacetylase: 125694083.
(6) Androsterone => Androstan-3alpha,17beta-diol. Androsterone + NADPH + H+ <=> Androstan-3alpha,17beta-diol + NADP+ (R13219, EC 1.1.1.64). Catalysed by testosterone 17beta-dehydrogenase (NADP+): HSD17B3.
(7) Androstan-3alpha,17beta-diol <=> Dihydrotestosterone. Androstan-3alpha,17beta-diol + NAD+ <=> Dihydrotestosterone + NADH + H+ (R04330, EC 1.1.1.-). Catalysed by 11-cis-retinol dehydrogenase / 3alpha-hydroxysteroid dehydrogenase: RDH5 (125685424); retinol dehydrogenase / 3alpha-hydroxysteroid dehydrogenase: DHRS9 (125697062).

C21-Steroid hormone biosynthesis, progesterone => cortisol/cortisone (module M00109, partly present):
(1) Progesterone => 17alpha-Hydroxyprogesterone. Progesterone + [Reduced NADPH---hemoprotein reductase] + Oxygen <=> 17alpha-Hydroxyprogesterone + [Oxidized NADPH---hemoprotein reductase] + H2O (R02211, EC 1.14.14.19). Catalysed by steroid 17alpha-monooxygenase / 17alpha-hydroxyprogesterone deacetylase: 125694083.
(2) 17alpha-Hydroxyprogesterone => 11-Deoxycortisol. 17alpha-Hydroxyprogesterone + [Reduced NADPH---hemoprotein reductase] + Oxygen <=> 11-Deoxycortisol + [Oxidized NADPH---hemoprotein reductase] + H2O (R03326, EC 1.14.14.16). Catalysed by steroid 21-monooxygenase: 125686259.
(3) 11-Deoxycortisol => Cortisol. Reaction R02843. No gene is listed for this step.
(4) Cortisol => Cortisone. Cortisol + NAD+ <=> Cortisone + NADH + H+ (R02834, EC 1.1.1.-). Catalysed by corticosteroid 11-beta-dehydrogenase isozyme 2: HSD11B2 (125699201). Alternatively: Cortisol + NADP+ <=> Cortisone + NADPH + H+ (R02836, EC 1.1.1.146). Catalysed by corticosteroid 11-beta-dehydrogenase isozyme 1: 125684127, 125684128, HSD11B1L (125685046).

Further reactions:
Progesterone => 11-Deoxycorticosterone. Progesterone + [Reduced NADPH---hemoprotein reductase] + Oxygen <=> 11-Deoxycorticosterone + [Oxidized NADPH---hemoprotein reductase] + H2O (R02213, EC 1.14.14.16). Catalysed by steroid 21-monooxygenase: 125686259.
Pregnenolone => 21-Hydroxypregnenolone. Pregnenolone + [Reduced NADPH---hemoprotein reductase] + Oxygen <=> 21-Hydroxypregnenolone + [Oxidized NADPH---hemoprotein reductase] + H2O (R03784, EC 1.14.14.16). Catalysed by steroid 21-monooxygenase: 125686259.
21-Hydroxypregnenolone => 11-Deoxycorticosterone. 21-Hydroxypregnenolone + NAD+ <=> 11-Deoxycorticosterone + NADH + H+ (R04163, EC 1.1.1.145, 5.3.3.1). Catalysed by 3beta-hydroxy-Delta5-steroid dehydrogenase / steroid Delta-isomerase: HSD3B1.
11-Deoxycorticosterone => 5alpha-Dihydrodeoxycorticosterone. 11-Deoxycorticosterone + NADPH + H+ <=> 5alpha-Dihydrodeoxycorticosterone + NADP+ (R08954, EC 1.3.1.22). Catalysed by 3-oxo-5-alpha-steroid 4-dehydrogenase 1: SRD5A1; 3-oxo-5-alpha-steroid 4-dehydrogenase 2: SRD5A2; 3-oxo-5-alpha-steroid 4-dehydrogenase 3 / polyprenol reductase: SRD5A3.
Pregnenolone => 3beta-Hydroxypregn-5-en-20-one sulfate. Pregnenolone + Sulfate <=> 3beta-Hydroxypregn-5-en-20-one sulfate + H2O (R08942, EC 3.1.6.2). Catalysed by steryl-sulfatase: STS (125685466).
Pregnenolone => 7alpha-Hydroxypregnenolone. Pregnenolone + NADPH + H+ + Oxygen <=> 7alpha-Hydroxypregnenolone + NADP+ + H2O (R08943, EC 1.14.14.29). Catalysed by 25/26-hydroxycholesterol 7alpha-hydroxylase: 125690437.
Pregnenolone => 3beta-Hydroxypregn-5-en-20-one sulfate. Pregnenolone + 3'-Phosphoadenylyl sulfate <=> 3beta-Hydroxypregn-5-en-20-one sulfate + Adenosine 3',5'-bisphosphate (R08978, EC 2.8.2.2). Catalysed by alcohol sulfotransferase: 125685596.
17alpha-Hydroxypregnenolone => 17alpha,21-Dihydroxypregnenolone. 17alpha-Hydroxypregnenolone + [Reduced NADPH---hemoprotein reductase] + Oxygen <=> 17alpha,21-Dihydroxypregnenolone + [Oxidized NADPH---hemoprotein reductase] + H2O (R04675, EC 1.14.14.16). Catalysed by steroid 21-monooxygenase: 125686259.
17alpha,21-Dihydroxypregnenolone => 11-Deoxycortisol. 11-Deoxycortisol + H+ + NADH <=> 17alpha,21-Dihydroxypregnenolone + NAD+ (R04849, EC 1.1.1.145, 5.3.3.1). Catalysed by 3beta-hydroxy-Delta5-steroid dehydrogenase / steroid Delta-isomerase: HSD3B1.
11beta,17alpha,21-Trihydroxypregnenolone => Cortisol. Cortisol + H+ + NADH <=> 11beta,17alpha,21-Trihydroxypregnenolone + NAD+ (R02840, EC 1.1.1.145, 5.3.3.1). Catalysed by 3beta-hydroxy-Delta5-steroid dehydrogenase / steroid Delta-isomerase: HSD3B1.
Cortisol => Dihydrocortisol. Dihydrocortisol + NADP+ <=> Cortisol + NADPH + H+ (R02841, EC 1.3.1.3). Catalysed by 3-oxo-5-beta-steroid 4-dehydrogenase: AKR1D1 (125693384).
11beta-Hydroxyandrost-4-ene-3,17-dione => Adrenosterone. 11beta-Hydroxyandrost-4-ene-3,17-dione + NADP+ <=> Adrenosterone + NADPH + H+ (R04758, EC 1.1.1.146). Catalysed by corticosteroid 11-beta-dehydrogenase isozyme 1: 125684127, 125684128, HSD11B1L.
11beta-Hydroxyandrost-4-ene-3,17-dione => 11beta,17beta-Dihydroxy-4-androsten-3-one. 11beta,17beta-Dihydroxy-4-androsten-3-one + NAD+ <=> 11beta-Hydroxyandrost-4-ene-3,17-dione + NADH + H+ (R08945, EC 1.1.1.62). Catalysed by 17beta-estradiol 17-dehydrogenase: HSD17B1 (125684449); 17beta-estradiol 17-dehydrogenase / very-long-chain 3-oxoacyl-CoA reductase: HSD17B12 (125694900); 17beta-estradiol 17-dehydrogenase / 3alpha(17beta)-hydroxysteroid dehydrogenase (NAD+): HSD17B2; 17beta-estradiol 17-dehydrogenase / 3beta-hydroxysteroid 3-dehydrogenase: HSD17B7 (125693253).
11beta-Hydroxyandrost-4-ene-3,17-dione => 11beta,17beta-Dihydroxy-4-androsten-3-one. 11beta,17beta-Dihydroxy-4-androsten-3-one + NADP+ <=> 11beta-Hydroxyandrost-4-ene-3,17-dione + NADPH + H+ (R08980, EC 1.1.1.62). Catalysed by 17beta-estradiol 17-dehydrogenase: HSD17B1; 17beta-estradiol 17-dehydrogenase / very-long-chain 3-oxoacyl-CoA reductase: HSD17B12; 17beta-estradiol 17-dehydrogenase / 3alpha(17beta)-hydroxysteroid dehydrogenase (NAD+): HSD17B2; 17beta-estradiol 17-dehydrogenase / 3beta-hydroxysteroid 3-dehydrogenase: HSD17B7.
21-Deoxycortisol => Cortisol. 21-Deoxycortisol + [Reduced NADPH---hemoprotein reductase] + Oxygen <=> Cortisol + [Oxidized NADPH---hemoprotein reductase] + H2O (R02838, EC 1.14.14.16). Catalysed by steroid 21-monooxygenase: 125686259.
21-Deoxycortisol => 11beta-Hydroxyandrost-4-ene-3,17-dione. 21-Deoxycortisol + [Reduced NADPH---hemoprotein reductase] + Oxygen <=> 11beta-Hydroxyandrost-4-ene-3,17-dione + Acetate + [Oxidized NADPH---hemoprotein reductase] + H2O (R13460, EC 1.14.14.32). Catalysed by steroid 17alpha-monooxygenase / 17alpha-hydroxyprogesterone deacetylase: 125694083.
17alpha-Hydroxyprogesterone => Androstenedione. 17alpha-Hydroxyprogesterone + [Reduced NADPH---hemoprotein reductase] + Oxygen <=> Androstenedione + Acetate + [Oxidized NADPH---hemoprotein reductase] + H2O (R08518, EC 1.14.14.32). Catalysed by steroid 17alpha-monooxygenase / 17alpha-hydroxyprogesterone deacetylase: 125694083.
Androstenedione => 5beta-Androstane-3,17-dione. 5beta-Androstane-3,17-dione + NADP+ <=> H+ + NADPH + Androstenedione (R01835, EC 1.3.1.3). Catalysed by 3-oxo-5-beta-steroid 4-dehydrogenase: AKR1D1.
Etiocholanolone => Etiocholan-3alpha-ol-17-one 3-glucuronide. Etiocholanolone + UDP-glucuronate <=> Etiocholan-3alpha-ol-17-one 3-glucuronide + UDP (R04352, EC 2.4.1.17). Catalysed by glucuronosyltransferase: 125692339, 125697255, 125697259, 125697260, 125697263, 125697264, 125697265, 125697266, 125697267, 125697268, 125697269, 125697270, 125697271, 125697272, 125697274.
Androstenedione => 5alpha-Androstane-3,17-dione. 5alpha-Androstane-3,17-dione + NADP+ <=> Androstenedione + NADPH + H+ (R10242, EC 1.3.1.22). Catalysed by 3-oxo-5-alpha-steroid 4-dehydrogenase 1: SRD5A1; 3-oxo-5-alpha-steroid 4-dehydrogenase 2: SRD5A2; 3-oxo-5-alpha-steroid 4-dehydrogenase 3 / polyprenol reductase: SRD5A3.
5alpha-Androstane-3,17-dione => Androsterone. Androsterone + NAD+ <=> 5alpha-Androstane-3,17-dione + NADH + H+ (R02476, EC 1.1.1.-). Catalysed by 11-cis-retinol dehydrogenase / 3alpha-hydroxysteroid dehydrogenase: RDH5; retinol dehydrogenase / 3alpha-hydroxysteroid dehydrogenase: DHRS9.
Androsterone => Androsterone glucuronide. Androsterone + UDP-glucuronate <=> Androsterone glucuronide + UDP (R02478, EC 2.4.1.17). Catalysed by glucuronosyltransferase: 125692339, 125697255, 125697259, 125697260, 125697263, 125697264, 125697265, 125697266, 125697267, 125697268, 125697269, 125697270, 125697271, 125697272, 125697274.
5alpha-Androstane-3,17-dione => Dihydrotestosterone. 5alpha-Androstane-3,17-dione + NADPH + H+ <=> Dihydrotestosterone + NADP+ (R13220, EC 1.1.1.64). Catalysed by testosterone 17beta-dehydrogenase (NADP+): HSD17B3.
Cholesterol => Cholesterol sulfate. Cholesterol + Sulfate <=> Cholesterol sulfate + H2O (R08941, EC 3.1.6.2). Catalysed by steryl-sulfatase: STS.
Cholesterol => Cholesterol sulfate. Cholesterol + 3'-Phosphoadenylyl sulfate <=> Cholesterol sulfate + Adenosine 3',5'-bisphosphate (R08977, EC 2.8.2.2). Catalysed by alcohol sulfotransferase: 125685596.
20alpha-Hydroxycholesterol => 17alpha,20alpha-Dihydroxycholesterol. 20alpha-Hydroxycholesterol + [Reduced NADPH---hemoprotein reductase] + Oxygen <=> 17alpha,20alpha-Dihydroxycholesterol + [Oxidized NADPH---hemoprotein reductase] + H2O (R04853, EC 1.14.14.19). Catalysed by steroid 17alpha-monooxygenase / 17alpha-hydroxyprogesterone deacetylase: 125694083.
17alpha,20alpha-Dihydroxycholesterol => 4-Methylpentanal + 17alpha-Hydroxypregnenolone. 17alpha,20alpha-Dihydroxycholesterol + 2 Oxygen + 4 H+ + 4 Reduced adrenal ferredoxin <=> 17alpha-Hydroxypregnenolone + 4-Methylpentanal + 3 H2O + 4 Oxidized adrenal ferredoxin (R04676, EC 1.14.15.6). Catalysed by cholesterol monooxygenase (side-chain-cleaving): 125698117.
Progesterone => 5alpha-Pregnane-3,20-dione. 5alpha-Pregnane-3,20-dione + NADP+ <=> Progesterone + NADPH + H+ (R02208, EC 1.3.1.22). Catalysed by 3-oxo-5-alpha-steroid 4-dehydrogenase 1: SRD5A1; 3-oxo-5-alpha-steroid 4-dehydrogenase 2: SRD5A2; 3-oxo-5-alpha-steroid 4-dehydrogenase 3 / polyprenol reductase: SRD5A3.
Allopregnanolone => 5alpha-Pregnane-3alpha,17alpha-diol-20-one. Allopregnanolone + [Reduced NADPH---hemoprotein reductase] + Oxygen <=> 5alpha-Pregnane-3alpha,17alpha-diol-20-one + [Oxidized NADPH---hemoprotein reductase] + H2O (R13213, EC 1.14.14.19). Catalysed by steroid 17alpha-monooxygenase / 17alpha-hydroxyprogesterone deacetylase: 125694083.
5alpha-Pregnane-3,20-dione => 5alpha-Pregnan-17alpha-ol-3,20-dione. 5alpha-Pregnane-3,20-dione + [Reduced NADPH---hemoprotein reductase] + Oxygen <=> 5alpha-Pregnan-17alpha-ol-3,20-dione + [Oxidized NADPH---hemoprotein reductase] + H2O (R13212, EC 1.14.14.19). Catalysed by steroid 17alpha-monooxygenase / 17alpha-hydroxyprogesterone deacetylase: 125694083.
Progesterone <=> 5beta-Pregnane-3,20-dione. 5beta-Pregnane-3,20-dione + Acceptor <=> Progesterone + Reduced acceptor (R02215, EC 1.3.99.6). Catalysed by 3-oxo-5-beta-steroid 4-dehydrogenase: AKR1D1.
11beta-Hydroxyprogesterone => Corticosterone. 11beta-Hydroxyprogesterone + [Reduced NADPH---hemoprotein reductase] + Oxygen <=> Corticosterone + [Oxidized NADPH---hemoprotein reductase] + H2O (R03849, EC 1.14.14.16). Catalysed by steroid 21-monooxygenase: 125686259.
Corticosterone => 11-Dehydrocorticosterone. Corticosterone + NAD+ <=> 11-Dehydrocorticosterone + NADH + H+ (R03847, EC 1.1.1.-). Catalysed by corticosteroid 11-beta-dehydrogenase isozyme 2: HSD11B2.
Corticosterone => 11-Dehydrocorticosterone. Corticosterone + NADP+ <=> 11-Dehydrocorticosterone + NADPH + H+ (R03848, EC 1.1.1.146). Catalysed by corticosteroid 11-beta-dehydrogenase isozyme 1: 125684127, 125684128, HSD11B1L.
11beta-Hydroxyprogesterone => 21-Deoxycortisol. 21-Deoxycortisol + [Oxidized NADPH---hemoprotein reductase] + H2O <=> 11beta-Hydroxyprogesterone + [Reduced NADPH---hemoprotein reductase] + Oxygen (R04852, EC 1.14.14.19). Catalysed by steroid 17alpha-monooxygenase / 17alpha-hydroxyprogesterone deacetylase: 125694083.
Progesterone => 5beta-Pregnane-3,20-dione. Progesterone + NADPH + H+ <=> 5beta-Pregnane-3,20-dione + NADP+ (R02219, EC 1.3.1.3). Catalysed by 3-oxo-5-beta-steroid 4-dehydrogenase: AKR1D1.
Dehydroepiandrosterone => Dehydroepiandrosterone sulfate. 3'-Phosphoadenylyl sulfate + Dehydroepiandrosterone <=> Adenosine 3',5'-bisphosphate + Dehydroepiandrosterone sulfate (R03405, EC 2.8.2.2). Catalysed by alcohol sulfotransferase: 125685596.
Dehydroepiandrosterone sulfate => Dehydroepiandrosterone. Dehydroepiandrosterone sulfate + H2O <=> Dehydroepiandrosterone + Sulfate (R03404, EC 3.1.6.2). Catalysed by steryl-sulfatase: STS.
Androstenediol => Testosterone. Testosterone + H+ + NADH <=> Androstenediol + NAD+ (R02499, EC 1.1.1.145, 5.3.3.1). Catalysed by 3beta-hydroxy-Delta5-steroid dehydrogenase / steroid Delta-isomerase: HSD3B1.
Testosterone => 5beta-Dihydrotestosterone. 5beta-Dihydrotestosterone + NADP+ <=> Testosterone + NADPH + H+ (R02498, EC 1.3.1.3). Catalysed by 3-oxo-5-beta-steroid 4-dehydrogenase: AKR1D1.
Testosterone => 19-Hydroxytestosterone. Testosterone + [Reduced NADPH---hemoprotein reductase] + Oxygen <=> 19-Hydroxytestosterone + [Oxidized NADPH---hemoprotein reductase] + H2O (R02501, EC 1.14.14.14). Catalysed by aromatase: 125698403.
19-Hydroxytestosterone => 19-Oxotestosterone. 19-Hydroxytestosterone + [Reduced NADPH---hemoprotein reductase] + Oxygen <=> 19-Oxotestosterone + [Oxidized NADPH---hemoprotein reductase] + 2 H2O (R04761, EC 1.14.14.14). Catalysed by aromatase: 125698403.
19-Oxotestosterone => Estradiol-17beta. 19-Oxotestosterone + Oxygen + [Reduced NADPH---hemoprotein reductase] <=> Estradiol-17beta + Formate + [Oxidized NADPH---hemoprotein reductase] + H2O (R03087, EC 1.14.14.14). Catalysed by aromatase: 125698403.
Estradiol-17beta <=> Estrone. Estradiol-17beta + NAD+ <=> Estrone + NADH + H+ (R02352, EC 1.1.1.62). Catalysed by 17beta-estradiol 17-dehydrogenase: HSD17B1; 17beta-estradiol 17-dehydrogenase / very-long-chain 3-oxoacyl-CoA reductase: HSD17B12; 17beta-estradiol 17-dehydrogenase / 3alpha(17beta)-hydroxysteroid dehydrogenase (NAD+): HSD17B2; 17beta-estradiol 17-dehydrogenase / 3beta-hydroxysteroid 3-dehydrogenase: HSD17B7.
2-Hydroxyestrone => 2-Methoxyestrone. 2-Hydroxyestrone + S-Adenosyl-L-methionine <=> 2-Methoxyestrone + S-Adenosyl-L-homocysteine (R04762, EC 2.1.1.6). Catalysed by catechol O-methyltransferase: 125696303, COMT (125701642).
2-Methoxyestrone => 2-Methoxyestrone 3-glucuronide. 2-Methoxyestrone + UDP-glucuronate <=> 2-Methoxyestrone 3-glucuronide + UDP (R04353, EC 2.4.1.17). Catalysed by glucuronosyltransferase: 125692339, 125697255, 125697259, 125697260, 125697263, 125697264, 125697265, 125697266, 125697267, 125697268, 125697269, 125697270, 125697271, 125697272, 125697274.
Estrone => 16alpha-Hydroxyestrone. Estrone + H+ + Oxygen + NADPH <=> 16alpha-Hydroxyestrone + NADP+ + H2O (R02356, EC 1.14.14.1). Catalysed by cytochrome P450 family 3 subfamily A: 125700893, 125700907.
Estrone => Estrone glucuronide. Estrone + UDP-glucuronate <=> Estrone glucuronide + UDP (R02358, EC 2.4.1.17). Catalysed by glucuronosyltransferase: 125692339, 125697255, 125697259, 125697260, 125697263, 125697264, 125697265, 125697266, 125697267, 125697268, 125697269, 125697270, 125697271, 125697272, 125697274.
Estradiol-17beta <=> Estrone. Estradiol-17beta + NADP+ <=> Estrone + NADPH + H+ (R02353, EC 1.1.1.62). Catalysed by 17beta-estradiol 17-dehydrogenase: HSD17B1; 17beta-estradiol 17-dehydrogenase / very-long-chain 3-oxoacyl-CoA reductase: HSD17B12; 17beta-estradiol 17-dehydrogenase / 3alpha(17beta)-hydroxysteroid dehydrogenase (NAD+): HSD17B2; 17beta-estradiol 17-dehydrogenase / 3beta-hydroxysteroid 3-dehydrogenase: HSD17B7.
Estradiol-17beta => 2-Hydroxyestradiol. Estradiol-17beta + H+ + Oxygen + NADH <=> 2-Hydroxyestradiol + NAD+ + H2O (R03088, EC 1.14.14.1). Catalysed by cytochrome P450 family 1 subfamily B1: 125689921.
2-Hydroxyestradiol => 2-Methoxy-17beta-estradiol. 2-Hydroxyestradiol + S-Adenosyl-L-methionine <=> 2-Methoxy-17beta-estradiol + S-Adenosyl-L-homocysteine (R04764, EC 2.1.1.6). Catalysed by catechol O-methyltransferase: 125696303, COMT.
2-Methoxy-17beta-estradiol => 2-Methoxy-estradiol-17beta 3-glucuronide. 2-Methoxy-17beta-estradiol + UDP-glucuronate <=> 2-Methoxy-estradiol-17beta 3-glucuronide + UDP (R04354, EC 2.4.1.17). Catalysed by glucuronosyltransferase: 125692339, 125697255, 125697259, 125697260, 125697263, 125697264, 125697265, 125697266, 125697267, 125697268, 125697269, 125697270, 125697271, 125697272, 125697274.
Estriol <=> 16alpha-Hydroxyestrone. Estriol + NAD+ <=> 16alpha-Hydroxyestrone + NADH + H+ (R04681, EC 1.1.1.62). Catalysed by 17beta-estradiol 17-dehydrogenase: HSD17B1; 17beta-estradiol 17-dehydrogenase / very-long-chain 3-oxoacyl-CoA reductase: HSD17B12; 17beta-estradiol 17-dehydrogenase / 3alpha(17beta)-hydroxysteroid dehydrogenase (NAD+): HSD17B2; 17beta-estradiol 17-dehydrogenase / 3beta-hydroxysteroid 3-dehydrogenase: HSD17B7.
Estriol <=> 16alpha-Hydroxyestrone. Estriol + NADP+ <=> 16alpha-Hydroxyestrone + NADPH + H+ (R04682, EC 1.1.1.62). Catalysed by 17beta-estradiol 17-dehydrogenase: HSD17B1; 17beta-estradiol 17-dehydrogenase / very-long-chain 3-oxoacyl-CoA reductase: HSD17B12; 17beta-estradiol 17-dehydrogenase / 3alpha(17beta)-hydroxysteroid dehydrogenase (NAD+): HSD17B2; 17beta-estradiol 17-dehydrogenase / 3beta-hydroxysteroid 3-dehydrogenase: HSD17B7.
Estriol => 16-Glucuronide-estriol. UDP-glucuronate + Estriol <=> UDP + 16-Glucuronide-estriol (R04683, EC 2.4.1.17). Catalysed by glucuronosyltransferase: 125692339, 125697255, 125697259, 125697260, 125697263, 125697264, 125697265, 125697266, 125697267, 125697268, 125697269, 125697270, 125697271, 125697272, 125697274.
Estradiol-17beta => 2-Hydroxyestradiol. Estradiol-17beta + H+ + Oxygen + NADPH <=> 2-Hydroxyestradiol + NADP+ + H2O (R03090, EC 1.14.14.1). Catalysed by cytochrome P450 family 1 subfamily B1: 125689921.
Estradiol-17beta => Estradiol-17beta 3-glucuronide. Estradiol-17beta + UDP-glucuronate <=> Estradiol-17beta 3-glucuronide + UDP (R03091, EC 2.4.1.17). Catalysed by glucuronosyltransferase: 125692339, 125697255, 125697259, 125697260, 125697263, 125697264, 125697265, 125697266, 125697267, 125697268, 125697269, 125697270, 125697271, 125697272, 125697274.
Testosterone => Testosterone glucuronide. Testosterone + UDP-glucuronate <=> Testosterone glucuronide + UDP (R02502, EC 2.4.1.17). Catalysed by glucuronosyltransferase: 125692339, 125697255, 125697259, 125697260, 125697263, 125697264, 125697265, 125697266, 125697267, 125697268, 125697269, 125697270, 125697271, 125697272, 125697274.
Dehydroepiandrosterone <=> 16alpha-Hydroxydehydroepiandrosterone. Dehydroepiandrosterone + H+ + Oxygen + NADPH <=> 16alpha-Hydroxydehydroepiandrosterone + NADP+ + H2O (R03408, EC 1.14.14.1). Catalysed by cytochrome P450 family 2 subfamily C: 125694067, 125694068, 125694069, 125694070, 125694071; cytochrome P450 family 2 subfamily D: 125688268; cytochrome P450 family 3 subfamily A: 125700893, 125700907.
16alpha-Hydroxydehydroepiandrosterone => 16alpha-Hydroxyandrost-4-ene-3,17-dione. 16alpha-Hydroxyandrost-4-ene-3,17-dione + H+ + NADH <=> 16alpha-Hydroxydehydroepiandrosterone + NAD+ (R04678, EC 1.1.1.145, 5.3.3.1). Catalysed by 3beta-hydroxy-Delta5-steroid dehydrogenase / steroid Delta-isomerase: HSD3B1.
Dehydroepiandrosterone => 7alpha-Hydroxydehydroepiandrosterone. Dehydroepiandrosterone + Oxygen + [Reduced NADPH---hemoprotein reductase] <=> 7alpha-Hydroxydehydroepiandrosterone + [Oxidized NADPH---hemoprotein reductase] + H2O (R08961, EC 1.14.14.23). Catalysed by cholesterol 7alpha-monooxygenase: 125691037.
Aldosterone => 11beta,21-Dihydroxy-3,20-oxo-5beta-pregnan-18-al. 11beta,21-Dihydroxy-3,20-oxo-5beta-pregnan-18-al + NADP+ <=> Aldosterone + NADPH + H+ (R03713, EC 1.3.1.3). Catalysed by 3-oxo-5-beta-steroid 4-dehydrogenase: AKR1D1.
Cortisone => 17alpha,21-Dihydroxy-5beta-pregnane-3,11,20-trione. 17alpha,21-Dihydroxy-5beta-pregnane-3,11,20-trione + NADP+ <=> Cortisone + NADPH + H+ (R02893, EC 1.3.1.3). Catalysed by 3-oxo-5-beta-steroid 4-dehydrogenase: AKR1D1.
Tetrahydrocorticosterone => 3alpha,21-Dihydroxy-5beta-pregnane-11,20-dione. Tetrahydrocorticosterone + NADP+ <=> 3alpha,21-Dihydroxy-5beta-pregnane-11,20-dione + NADPH + H+ (R04840, EC 1.1.1.146). Catalysed by corticosteroid 11-beta-dehydrogenase isozyme 1: 125684127, 125684128, HSD11B1L.

Other genes on the map:
DHRS11 (125702996): dehydrogenase/reductase SDR family member 11 isoform X1 [K22970; EC 1.1.1.62, 1.1.1.270]

Modules complete in this genome:
Steroid hormone biosynthesis, cholesterol => pregnenolone => progesterone (M00107)
C19/C18-Steroid hormone biosynthesis, pregnenolone => androstenedione => estrone (M00110)
C19-Steroid hormone biosynthesis, pregnenolone => testosterone => dihydrotestosterone (M00976)
